# Lipid metabolism > lipid degradation > fatty acid degradation > glyoxylate cycle

Organism: Fragaria vesca
Source: MapMan bin assignment (PLAZA 5.0)

Lipid metabolism > lipid degradation > fatty acid degradation > glyoxylate cycle > citrate synthase (1):
FvH4_6g37750

Lipid metabolism > lipid degradation > fatty acid degradation > glyoxylate cycle > aconitase (2):
FvH4_1g11110, FvH4_6g43190

Lipid metabolism > lipid degradation > fatty acid degradation > glyoxylate cycle > isocitrate lyase (1):
- FvH4_6g43440

Lipid metabolism > lipid degradation > fatty acid degradation > glyoxylate cycle > malate synthase (1):
- FvH4_5g07710

Lipid metabolism > lipid degradation > fatty acid degradation > glyoxylate cycle > peroxisomal NAD-dependent malate dehydrogenase (2):
FvH4_1g18690, FvH4_2g02490

Lipid metabolism > lipid degradation > fatty acid degradation > glyoxylate cycle > acetate-malate shunt (1):
FvH4_4g19360

Identifier: 5.7.3.6
Parent bin: Lipid metabolism > lipid degradation > fatty acid degradation
Child terms with annotated genes: Lipid metabolism > lipid degradation > fatty acid degradation > glyoxylate cycle > citrate synthase (1); Lipid metabolism > lipid degradation > fatty acid degradation > glyoxylate cycle > aconitase (2); Lipid metabolism > lipid degradation > fatty acid degradation > glyoxylate cycle > isocitrate lyase (1); Lipid metabolism > lipid degradation > fatty acid degradation > glyoxylate cycle > malate synthase (1); Lipid metabolism > lipid degradation > fatty acid degradation > glyoxylate cycle > peroxisomal NAD-dependent malate dehydrogenase (2); Lipid metabolism > lipid degradation > fatty acid degradation > glyoxylate cycle > acetate-malate shunt (1)
